EMBL GEMs Bradyrhizobium valentinum LmjM3: Transport, Inner Membrane (part 1 of 2)
Organism: Bradyrhizobium valentinum LmjM3
146 reactions and 120 genes.
The model file names no subsystems; reactions are grouped by the subsystem or pathway that their identifiers have in BiGG, VMH, KEGG or MetaCyc, so a group may be only a fragment of its pathway.

reaction | equation | compartment | EC | gene rule | PMID
1,2 diacylglycerol transport via flipping (periplasm to cytoplasm, n-C14:1) | 1,2-Diacyl-sn-glycerol (ditetradec-7-enoyl, n-C14:1) [periplasm] → 1,2-Diacyl-sn-glycerol (ditetradec-7-enoyl, n-C14:1) [cytosol] | several | - | - | -
1,2 diacylglycerol transport via flipping (periplasm to cytoplasm, n-C16:1) | 1,2-Diacyl-sn-glycerol (dihexadec-9-enoyl, n-C16:1) [periplasm] → 1,2-Diacyl-sn-glycerol (dihexadec-9-enoyl, n-C16:1) [cytosol] | several | - | - | -
2-Acyl-sn-glycero-3-phosphoethanolamine (n-C14:1) transporter via facilitated diffusion (periplasm) | 2-Acyl-sn-glycero-3-phosphoethanolamine (n-C14:1) [periplasm] → 2-Acyl-sn-glycero-3-phosphoethanolamine (n-C14:1) [cytosol] | several | - | - | -
2-Acyl-sn-glycero-3-phosphoethanolamine (n-C16:1) transporter via facilitated diffusion (periplasm) | 2-Acyl-sn-glycero-3-phosphoethanolamine (n-C16:1) [periplasm] → 2-Acyl-sn-glycero-3-phosphoethanolamine (n-C16:1) [cytosol] | several | - | - | -
2-Acyl-sn-glycero-3-phosphoglycerol (n-C12:0) transporter via facilitated diffusion (periplasm) | 2-Acyl-sn-glycero-3-phosphoglycerol (n-C12:0) [periplasm] → 2-Acyl-sn-glycero-3-phosphoglycerol (n-C12:0) [cytosol] | several | - | - | -
2-Acyl-sn-glycero-3-phosphoglycerol (n-C14:0) transporter via facilitated diffusion (periplasm) | 2-Acyl-sn-glycero-3-phosphoglycerol (n-C14:0) [periplasm] → 2-Acyl-sn-glycero-3-phosphoglycerol (n-C14:0) [cytosol] | several | - | - | -
2-Acyl-sn-glycero-3-phosphoglycerol (n-C14:1) transporter via facilitated diffusion (periplasm) | 2-Acyl-sn-glycero-3-phosphoglycerol (n-C14:1) [periplasm] → 2-Acyl-sn-glycero-3-phosphoglycerol (n-C14:1) [cytosol] | several | - | - | -
2-Acyl-sn-glycero-3-phosphoglycerol (n-C16:0) transporter via facilitated diffusion (periplasm) | 2-Acyl-sn-glycero-3-phosphoglycerol (n-C16:0) [periplasm] → 2-Acyl-sn-glycero-3-phosphoglycerol (n-C16:0) [cytosol] | several | - | - | -
2-Acyl-sn-glycero-3-phosphoglycerol (n-C16:1) transporter via facilitated diffusion (periplasm) | 2-Acyl-sn-glycero-3-phosphoglycerol (n-C16:1) [periplasm] → 2-Acyl-sn-glycero-3-phosphoglycerol (n-C16:1) [cytosol] | several | - | - | -
2-Acyl-sn-glycero-3-phosphoglycerol (n-C18:0) transporter via facilitated diffusion (periplasm) | 2-Acyl-sn-glycero-3-phosphoglycerol (n-C18:0) [periplasm] → 2-Acyl-sn-glycero-3-phosphoglycerol (n-C18:0) [cytosol] | several | - | - | -
2-Acyl-sn-glycero-3-phosphoglycerol (n-C18:1) transporter via facilitated diffusion (periplasm) | 2-Acyl-sn-glycero-3-phosphoglycerol (n-C18:1) [periplasm] → 2-Acyl-sn-glycero-3-phosphoglycerol (n-C18:1) [cytosol] | several | - | - | -
2DHGLCNkt tpp | H+ [periplasm] + 2-Dehydro-D-gluconate [periplasm] → H+ [cytosol] + 2-Dehydro-D-gluconate [cytosol] | several | - | - | -
DHCINM transport via diffusion   periplasm | 3,4-Dihydroxy-trans-cinnamate [periplasm] ⇌ 3,4-Dihydroxy-trans-cinnamate [cytosol] | several | - | - | -
H+/Isovalerate symport (periplasm) | H+ [periplasm] + 3-Methylbutanoic acid [periplasm] → H+ [cytosol] + 3-Methylbutanoic acid [cytosol] | several | - | WP_057850134.1 | -
Na+/Isovalerate symport (periplasm) | Sodium [periplasm] + 3-Methylbutanoic acid [periplasm] → Sodium [cytosol] + 3-Methylbutanoic acid [cytosol] | several | - | WP_057850134.1 | -
4 hydroxyphenylacetate transport in via proton symport periplasm | H+ [periplasm] + 4-Hydroxyphenylacetate [periplasm] → H+ [cytosol] + 4-Hydroxyphenylacetate [cytosol] | several | - | WP_057851143.1 or WP_082645906.1 | -
Acetate reversible transport via proton symport (periplasm) | Acetate [periplasm] + H+ [periplasm] ⇌ Acetate [cytosol] + H+ [cytosol] | several | - | WP_057850134.1 or WP_057850453.1 | -
Na+/Acetate symport (periplasm) | Acetate [periplasm] + Sodium [periplasm] ⇌ Acetate [cytosol] + Sodium [cytosol] | several | - | WP_057850134.1 | -
Adenosine transport in via proton symport (periplasm) | Adenosine [periplasm] + H+ [periplasm] ⇌ Adenosine [cytosol] + H+ [cytosol] | several | - | - | -
D-alanyl-D-alanine (DalaDala) transport via ABC system (periplasm) | ATP [cytosol] + H2O [cytosol] + D-Alanyl-D-alanine [periplasm] → ADP [cytosol] + D-Alanyl-D-alanine [cytosol] + H+ [cytosol] + Phosphate [cytosol] | several | - | (WP_057849010.1 and WP_057851727.1 and WP_057854019.1 and WP_057854020.1 and WP_057854030.1) or (WP_057851362.1 and WP_057853289.1 and WP_057853488.1 and WP_057854019.1 and WP_082646209.1) or (WP_057851727.1 and WP_057851836.1 and WP_057854019.1 and WP_057854020.1 and WP_057854030.1) or (WP_057851727.1 and WP_057854019.1 and WP_057854020.1 and WP_057854022.1 and WP_057854030.1) | -
L-arginine transport via ABC system (periplasm) | ATP [cytosol] + H2O [cytosol] + L-Arginine [periplasm] → ADP [cytosol] + L-Arginine [cytosol] + H+ [cytosol] + Phosphate [cytosol] | several | 3.6.3.21 | (WP_057851771.1 and WP_057852485.1) or (WP_057850798.1 and WP_057850799.1 and WP_057850864.1 and WP_057853598.1) | -
Arsenite efflux via ATP hydrolysis (periplasm) | Arsenite [cytosol] + ATP [cytosol] + H2O [cytosol] → ADP [cytosol] + H+ [cytosol] + Phosphate [cytosol] + Arsenite [periplasm] | several | 3.6.3.16 | WP_057852684.1 | -
Arsenate reversible transport via symport (periplasm) | H+ [periplasm] + Arsenate [periplasm] ⇌ Arsenate [cytosol] + H+ [cytosol] | several | - | WP_057851494.1 | -
L-aspartate transport via ABC system (periplasm) | ATP [cytosol] + H2O [cytosol] + L-Aspartate [periplasm] → ADP [cytosol] + L-Aspartate [cytosol] + H+ [cytosol] + Phosphate [cytosol] | several | 3.6.3.21 | (WP_057850798.1 and WP_057850799.1 and WP_057850864.1 and WP_057853598.1) or (WP_057851979.1 and WP_057851980.1 and WP_057851981.1 and WP_057852027.1) | -
Aspartate transport via proton symport (2 H) (periplasm) | L-Aspartate [periplasm] + 2 H+ [periplasm] → L-Aspartate [cytosol] + 2 H+ [cytosol] | several | - | WP_057850453.1 | -
Butanesulfonate transport via ABC system (periplasm) | ATP [cytosol] + H2O [cytosol] + Butanesulfonate [periplasm] → ADP [cytosol] + Butanesulfonate [cytosol] + H+ [cytosol] + Phosphate [cytosol] | several | - | (WP_057851362.1 and WP_057853827.1 and WP_082646326.1) or (WP_057851581.1 and WP_057851686.1 and WP_057855599.1) or (WP_057851581.1 and WP_057852173.1 and WP_057855599.1) or (WP_057851581.1 and WP_057855599.1 and WP_057855601.1) or (WP_057851686.1 and WP_057852174.1 and WP_057855599.1) or (WP_057852174.1 and WP_057855599.1 and WP_057855601.1) or (WP_057853826.1 and WP_057853827.1 and WP_057853830.1) or (WP_057853826.1 and WP_057853827.1 and WP_082646326.1) | -
Butyrate transport via proton symport, reversible (periplasm) | Butyrate (n-C4:0) [periplasm] + H+ [periplasm] ⇌ Butyrate (n-C4:0) [cytosol] + H+ [cytosol] | several | - | WP_057850134.1 | -
Butyrate transport via sodium symport (periplasm) | Butyrate (n-C4:0) [periplasm] + Sodium [periplasm] → Butyrate (n-C4:0) [cytosol] + Sodium [cytosol] | several | - | WP_057850134.1 | -
Benzyl alcohol transport in via proton symport (periplasm) | H+ [periplasm] + Benzyl alcohol [periplasm] → H+ [cytosol] + Benzyl alcohol [cytosol] | several | - | - | -
Benzoate transport in via proton symport (periplasm) | H+ [periplasm] + Benzoate [periplasm] → H+ [cytosol] + Benzoate [cytosol] | several | - | WP_057850399.1 or WP_057850453.1 | -
L-Cysteinylglycine (Cys-Gly) transport via ABC system (periplasm) | ATP [cytosol] + H2O [cytosol] + Cys-Gly [periplasm] → ADP [cytosol] + Cys-Gly [cytosol] + H+ [cytosol] + Phosphate [cytosol] | several | - | (WP_057849010.1 and WP_057851727.1 and WP_057854019.1 and WP_057854020.1 and WP_057854030.1) or (WP_057851727.1 and WP_057851836.1 and WP_057854019.1 and WP_057854020.1 and WP_057854030.1) or (WP_057851727.1 and WP_057854019.1 and WP_057854020.1 and WP_057854022.1 and WP_057854030.1) | -
CO2 transporter via diffusion (periplasm) | CO2 [periplasm] ⇌ CO2 [cytosol] | several | - | none (spontaneous) | -
Conyferyl alcohol transport via diffusion   periplasm | Coniferol [periplasm] ⇌ Coniferol [cytosol] | several | - | - | -
L-carnitine outward transport (H+ antiport) | L-Carnitine [periplasm] + H+ [periplasm] ⇌ L-Carnitine [cytosol] + H+ [cytosol] | several | - | WP_057850138.1 | -
Chromate transport via ABC system (periplasm) | ATP [cytosol] + H2O [cytosol] + Chromate [periplasm] → ADP [cytosol] + H+ [cytosol] + Phosphate [cytosol] + Chromate [cytosol] | several | - | WP_057854534.1 and WP_057854536.1 and WP_082646399.1 and WP_082646402.1 | -
D-alanine transport in via proton symport (periplasm) | D-Alanine [periplasm] + H+ [periplasm] → D-Alanine [cytosol] + H+ [cytosol] | several | - | - | -
D-arabinose transport via proton antiport (periplasm) | H+ [periplasm] + D Arabinose [cytosol] → H+ [cytosol] + D Arabinose [periplasm] | several | - | WP_057852669.1 or WP_057853798.1 | -
D-lactate transport via proton symport (periplasm) | H+ [periplasm] + D-Lactate [periplasm] ⇌ H+ [cytosol] + D-Lactate [cytosol] | several | - | WP_057853016.1 | -
Ethanesulfonate transport via ABC system (periplasm) | ATP [cytosol] + H2O [cytosol] + Ethanesulfonate [periplasm] → ADP [cytosol] + Ethanesulfonate [cytosol] + H+ [cytosol] + Phosphate [cytosol] | several | - | (WP_057851362.1 and WP_057853827.1 and WP_082646326.1) or (WP_057853826.1 and WP_057853827.1 and WP_057853829.1) or (WP_057853826.1 and WP_057853827.1 and WP_057853830.1) or (WP_057853826.1 and WP_057853827.1 and WP_082646326.1) | -
Ethanol reversible transport via diffusion (periplasm) | Ethanol [periplasm] ⇌ Ethanol [cytosol] | several | - | none (spontaneous) | -
Enterochelin transport2 via ABC system periplasm | ATP [cytosol] + Enterochelin [cytosol] + H2O [cytosol] → ADP [cytosol] + H+ [cytosol] + Phosphate [cytosol] + Enterochelin [periplasm] | several | - | WP_057851216.1 | -
Fumarate transport via proton symport (2 H) (periplasm) | Fumarate [periplasm] + 2 H+ [periplasm] → Fumarate [cytosol] + 2 H+ [cytosol] | several | - | WP_057850453.1 | -
Sn-glycerol-3-phosphocholine transport via ABC system (periplasm) | ATP [cytosol] + H2O [cytosol] + Sn-Glycero-3-phosphocholine [periplasm] → ADP [cytosol] + Sn-Glycero-3-phosphocholine [cytosol] + H+ [cytosol] + Phosphate [cytosol] | several | - | WP_057850482.1 and WP_057850483.1 and WP_057853486.1 and WP_057855233.1 | -
Sn-glycerol-3-phosphoethanolamine transport via ABC system (periplasm) | ATP [cytosol] + H2O [cytosol] + Sn-Glycero-3-phosphoethanolamine [periplasm] → ADP [cytosol] + Sn-Glycero-3-phosphoethanolamine [cytosol] + H+ [cytosol] + Phosphate [cytosol] | several | - | WP_057850482.1 and WP_057850483.1 and WP_057853486.1 and WP_057855233.1 | -
Sn-glycerol-3-phosphoglycerol transport via ABC system (periplasm) | ATP [cytosol] + H2O [cytosol] + Glycerophosphoglycerol [periplasm] → ADP [cytosol] + Glycerophosphoglycerol [cytosol] + H+ [cytosol] + Phosphate [cytosol] | several | - | WP_057850482.1 and WP_057850483.1 and WP_057853486.1 and WP_057855233.1 | -
D-galactose transport via ABC system (periplasm) | ATP [cytosol] + H2O [cytosol] + D-Galactose [periplasm] → ADP [cytosol] + D-Galactose [cytosol] + H+ [cytosol] + Phosphate [cytosol] | several | 3.6.3.17 | (WP_057851124.1 and WP_057851125.1 and WP_057851795.1) or (WP_057851124.1 and WP_057851125.1 and WP_057851126.1 and WP_057851205.1) | -
D-galactonate transport via proton symport (periplasm) | D-Galactonate [periplasm] + H+ [periplasm] → D-Galactonate [cytosol] + H+ [cytosol] | several | - | WP_057853452.1 | -
D-galacturonate transport via proton symport, reversible (periplasm) | D-Galacturonate [periplasm] + H+ [periplasm] ⇌ D-Galacturonate [cytosol] + H+ [cytosol] | several | - | WP_057852378.1 | -
D-glucuronate transport via proton symport, reversible (periplasm) | D-Glucuronate [periplasm] + H+ [periplasm] ⇌ D-Glucuronate [cytosol] + H+ [cytosol] | several | - | WP_057852378.1 | -
L-glutamate transport via ABC system (periplasm) | ATP [cytosol] + H2O [cytosol] + L-Glutamate [periplasm] → ADP [cytosol] + L-Glutamate [cytosol] + H+ [cytosol] + Phosphate [cytosol] | several | 3.6.3.21 | (WP_057850798.1 and WP_057850799.1 and WP_057850864.1 and WP_057853598.1) or (WP_057851979.1 and WP_057851980.1 and WP_057851981.1 and WP_057852027.1) | -
Sn-Glycerol 2-phosphate transport via ABC system (periplasm) | ATP [cytosol] + H2O [cytosol] + Glycerol 2-phosphate [periplasm] → ADP [cytosol] + Glycerol 2-phosphate [cytosol] + H+ [cytosol] + Phosphate [cytosol] | several | - | WP_057850482.1 and WP_057850483.1 and WP_057853486.1 and WP_057855233.1 | -
Sn-Glycerol 3-phosphate transport via ABC system (periplasm) | ATP [cytosol] + H2O [cytosol] + Glycerol 3-phosphate [periplasm] → ADP [cytosol] + Glycerol 3-phosphate [cytosol] + H+ [cytosol] + Phosphate [cytosol] | several | 3.6.3.20 | WP_057850482.1 and WP_057850483.1 and WP_057853486.1 and WP_057855233.1 | -
Glycolate transport via proton symport, reversible (periplasm) | Glycolate [periplasm] + H+ [periplasm] ⇌ Glycolate [cytosol] + H+ [cytosol] | several | - | WP_057853016.1 | -
Glycerol transport via channel (periplasm) | Glycerol [cytosol] ⇌ Glycerol [periplasm] | several | - | none (spontaneous) | -
Guanine transport via diffusion (periplasm) | Guanine [periplasm] ⇌ Guanine [cytosol] | several | - | - | -
H2O transport via diffusion (periplasm) | H2O [periplasm] ⇌ H2O [cytosol] | several | - | WP_057851900.1 (can also be spontaneous) | -
Hydrogen transport diffusion (periplasm) | H2 [periplasm] ⇌ H2 [cytosol] | several | - | none (spontaneous) | -
Hexanoate transport via proton symport, reversible (periplasm) | H+ [periplasm] + Hexanoate (n-C6:0) [periplasm] ⇌ H+ [cytosol] + Hexanoate (n-C6:0) [cytosol] | several | - | - | -
L-histidine transport via ABC system (periplasm) | ATP [cytosol] + H2O [cytosol] + L-Histidine [periplasm] → ADP [cytosol] + H+ [cytosol] + L-Histidine [cytosol] + Phosphate [cytosol] | several | 3.6.3.21 | (WP_057851771.1 and WP_057852485.1) or (WP_057850798.1 and WP_057850799.1 and WP_057850864.1 and WP_057853598.1) | -
L-histidine reversible transport via proton symport (periplasm) | H+ [periplasm] + L-Histidine [periplasm] ⇌ H+ [cytosol] + L-Histidine [cytosol] | several | - | - | -
H+/K+ gastric/non-gastric P-ATPase and ABC ATPase (periplasm) | ATP [cytosol] + H2O [cytosol] + Potassium [periplasm] → ADP [cytosol] + Potassium [cytosol] + Phosphate [cytosol] + H+ [periplasm] | several | 3.6.3.12 | WP_057848889.1 and WP_057848890.1 and WP_057848891.1 | -
L-isoleucine transport via ABC system (periplasm) | ATP [cytosol] + H2O [cytosol] + L-Isoleucine [periplasm] → ADP [cytosol] + H+ [cytosol] + L-Isoleucine [cytosol] + Phosphate [cytosol] | several | - | (WP_057850798.1 and WP_057850799.1 and WP_057850864.1 and WP_057853598.1) or (WP_057848677.1 and WP_057853066.1 and WP_057853067.1 and WP_057853115.1 and WP_057855542.1) or (WP_057848720.1 and WP_057849044.1 and WP_057852148.1 and WP_057854368.1 and WP_057855193.1) or (WP_057851179.1 and WP_057853065.1 and WP_057853066.1 and WP_057853067.1 and WP_057853115.1) or (WP_057852151.1 and WP_057853066.1 and WP_057853067.1 and WP_057853115.1 and WP_057855542.1) or (WP_057853065.1 and WP_057853066.1 and WP_057853067.1 and WP_057853068.1 and WP_057855193.1) or (WP_057853065.1 and WP_057853066.1 and WP_057853067.1 and WP_057853115.1 and WP_057853725.1) or (WP_057853065.1 and WP_057853066.1 and WP_057853067.1 and WP_057853115.1 and WP_057855542.1) or (WP_057853065.1 and WP_057853066.1 and WP_057853067.1 and WP_057853115.1 and WP_057855763.1) or (WP_057853066.1 and WP_057853067.1 and WP_057853115.1 and WP_057855542.1 and WP_057855762.1) | -
Isethionate transport via ABC system (periplasm) | ATP [cytosol] + H2O [cytosol] + Isethionic acid [periplasm] → ADP [cytosol] + H+ [cytosol] + Isethionic acid [cytosol] + Phosphate [cytosol] | several | - | (WP_057851362.1 and WP_057853827.1 and WP_082646326.1) or (WP_057851581.1 and WP_057851686.1 and WP_057855599.1) or (WP_057851581.1 and WP_057852173.1 and WP_057855599.1) or (WP_057851581.1 and WP_057855599.1 and WP_057855601.1) or (WP_057851686.1 and WP_057852174.1 and WP_057855599.1) or (WP_057852174.1 and WP_057855599.1 and WP_057855601.1) or (WP_057853826.1 and WP_057853827.1 and WP_057853829.1) or (WP_057853826.1 and WP_057853827.1 and WP_057853830.1) or (WP_057853826.1 and WP_057853827.1 and WP_082646326.1) | -
KDO(2)-lipid IV A transport via ABC system (periplasm) | ATP [cytosol] + H2O [cytosol] + KDO(2)-lipid IV(A) [cytosol] → ADP [cytosol] + H+ [cytosol] + Phosphate [cytosol] + KDO(2)-lipid IV(A) [periplasm] | several | - | WP_057850064.1 or WP_057854154.1 | -
Lactose transport via proton aniport (periplasm) | Lactose [cytosol] + H+ [periplasm] → H+ [cytosol] + Lactose [periplasm] | several | - | WP_057852669.1 | -
L-leucine transport via ABC system (periplasm) | ATP [cytosol] + H2O [cytosol] + L-Leucine [periplasm] → ADP [cytosol] + H+ [cytosol] + L-Leucine [cytosol] + Phosphate [cytosol] | several | - | (WP_057850798.1 and WP_057850799.1 and WP_057850864.1 and WP_057853598.1) or (WP_057853065.1 and WP_057853066.1 and WP_057853067.1 and WP_057853115.1) or (WP_057848677.1 and WP_057848999.1 and WP_057853066.1 and WP_057853067.1 and WP_057853115.1) or (WP_057848677.1 and WP_057853066.1 and WP_057853067.1 and WP_057853115.1 and WP_057855542.1) or (WP_057848720.1 and WP_057849044.1 and WP_057852148.1 and WP_057854368.1 and WP_057855193.1) or (WP_057848999.1 and WP_057852151.1 and WP_057853066.1 and WP_057853067.1 and WP_057853115.1) or (WP_057848999.1 and WP_057853065.1 and WP_057853066.1 and WP_057853067.1 and WP_057853115.1) or (WP_057848999.1 and WP_057853066.1 and WP_057853067.1 and WP_057853115.1 and WP_057855762.1) or (WP_057851179.1 and WP_057853065.1 and WP_057853066.1 and WP_057853067.1 and WP_057853115.1) or (WP_057852151.1 and WP_057853066.1 and WP_057853067.1 and WP_057853115.1 and WP_057855542.1) or (WP_057853065.1 and WP_057853066.1 and WP_057853067.1 and WP_057853068.1 and WP_057855193.1) or (WP_057853065.1 and WP_057853066.1 and WP_057853067.1 and WP_057853115.1 and WP_057853725.1) or (WP_057853065.1 and WP_057853066.1 and WP_057853067.1 and WP_057853115.1 and WP_057855542.1) or (WP_057853065.1 and WP_057853066.1 and WP_057853067.1 and WP_057853115.1 and WP_057855642.1) or (WP_057853065.1 and WP_057853066.1 and WP_057853067.1 and WP_057853115.1 and WP_057855763.1) or (WP_057853066.1 and WP_057853067.1 and WP_057853115.1 and WP_057855542.1 and WP_057855762.1) | -
L-lactate reversible transport via proton symport (periplasm) | H+ [periplasm] + L-Lactate [periplasm] ⇌ H+ [cytosol] + L-Lactate [cytosol] | several | - | WP_057853016.1 | -
D-Malate transport via proton symport (2 H) (periplasm) | 2 H+ [periplasm] + D-Malate [periplasm] → 2 H+ [cytosol] + D-Malate [cytosol] | several | - | WP_057850453.1 | -
Malate transport via proton symport (2 H) (periplasm) | 2 H+ [periplasm] + L-Malate [periplasm] → 2 H+ [cytosol] + L-Malate [cytosol] | several | - | WP_057850453.1 | -
Methanol reversible transport via diffusion (periplasm) | Methanol [periplasm] ⇌ Methanol [cytosol] | several | - | none (spontaneous) | -
L-methionine transport via ABC system (periplasm) | ATP [cytosol] + H2O [cytosol] + L-Methionine [periplasm] → ADP [cytosol] + H+ [cytosol] + L-Methionine [cytosol] + Phosphate [cytosol] | several | - | WP_057850798.1 and WP_057850799.1 and WP_057850864.1 and WP_057853598.1 | -
Methanesulfonate transport via ABC system (periplasm) | ATP [cytosol] + H2O [cytosol] + Methanesulfonate [periplasm] → ADP [cytosol] + H+ [cytosol] + Methanesulfonate [cytosol] + Phosphate [cytosol] | several | - | (WP_057851362.1 and WP_057853827.1 and WP_082646326.1) or (WP_057853826.1 and WP_057853827.1 and WP_057853829.1) or (WP_057853826.1 and WP_057853827.1 and WP_057853830.1) or (WP_057853826.1 and WP_057853827.1 and WP_082646326.1) | -
Nitrate transport via ABC system (periplasm) | ATP [cytosol] + H2O [cytosol] + Nitrate [periplasm] → ADP [cytosol] + H+ [cytosol] + Nitrate [cytosol] + Phosphate [cytosol] | several | 3.6.3.26 | WP_057851616.1 and WP_057851618.1 | -
Oxaloacetate transport via proton symport 2 H  periplasm | 2 H+ [periplasm] + Oxaloacetate [periplasm] → 2 H+ [cytosol] + Oxaloacetate [cytosol] | several | - | WP_057850453.1 | -
Orotate transport via proton symport (2 H) (periplasm) | 2 H+ [periplasm] + Orotate [periplasm] → 2 H+ [cytosol] + Orotate [cytosol] | several | - | WP_057850453.1 | -
Phosphatidate transport via ABC system (n-C12:0, periplasm) | ATP [cytosol] + H2O [cytosol] + 1,2-didodecanoyl-sn-glycerol 3-phosphate [cytosol] → ADP [cytosol] + H+ [cytosol] + Phosphate [cytosol] + 1,2-didodecanoyl-sn-glycerol 3-phosphate [periplasm] | several | - | WP_057850064.1 or WP_057854154.1 | -